Organism: Homo sapiens

Components:
1. YTHDF3 (YTH domain-containing family protein 3, UniProt Q7Z739)
2. ZNF598 (E3 ubiquitin-protein ligase ZNF598, UniProt Q86UK7)
3. ZC3H7A (Zinc finger CCCH domain-containing protein 7A, UniProt Q8IWR0)

hu.MAP: huMAP3_04763.1
Evidence: machine learning method evidence used in automatic assertion (ECO:0008004)

Complex: Predicted complex YTHDF3-ZC3H7A-ZNF598
Complex Portal accession: CPX-16359